Pathway: Alanine, aspartate and glutamate metabolism - Crenobacter cavernae
KEGG pathway ccah00250
Organism: Crenobacter cavernae (Prokaryotes > Bacteria > Betaproteobacteria > Crenobacter)
Derived from the reference map by orthology, which does not show that the pathway is active here.
Class: Metabolism > Amino acid metabolism

GABA (gamma-Aminobutyrate) shunt (module M00027, partly present):
1. L-Glutamate => 4-Aminobutanoate. Reaction R00261. No gene is listed for this step.
2. 4-Aminobutanoate <=> Succinate semialdehyde. 4-Aminobutanoate + 2-Oxoglutarate <=> Succinate semialdehyde + L-Glutamate (R01648, EC 2.6.1.19). Catalysed by 4-aminobutyrate aminotransferase: DWG20_01530, gabT (DWG20_02875), gabT (DWG20_07250), DWG20_12875. Alternatively: 4-Aminobutanoate + Pyruvate <=> Succinate semialdehyde + L-Alanine (R10178, EC 2.6.1.96). Catalysed by 4-aminobutyrate---pyruvate transaminase: DWG20_12850.
3. Succinate semialdehyde => Succinate. Succinate semialdehyde + NAD+ + H2O <=> Succinate + NADH + H+ (R00713, EC 1.2.1.16, 1.2.1.24). Catalysed by succinate-semialdehyde dehydrogenase / glutarate-semialdehyde dehydrogenase: DWG20_00110, DWG20_02880, DWG20_07255, DWG20_12040, DWG20_12870; succinate-semialdehyde dehydrogenase: DWG20_07615. Alternatively: Succinate semialdehyde + NADP+ + H2O <=> Succinate + NADPH + H+ (R00714, EC 1.2.1.16, 1.2.1.79). Catalysed by succinate-semialdehyde dehydrogenase / glutarate-semialdehyde dehydrogenase: DWG20_00110, DWG20_02880, DWG20_07255, DWG20_12040, DWG20_12870; succinate-semialdehyde dehydrogenase: DWG20_07615.

Further reactions:
- L-Glutamate <=> Ammonia + 2-Oxoglutarate. L-Glutamate + NAD+ + H2O <=> 2-Oxoglutarate + Ammonia + NADH + H+ (R00243, EC 1.4.1.2). Catalysed by glutamate dehydrogenase: DWG20_15700.
- L-Glutamate <=> Ammonia + 2-Oxoglutarate. L-Glutamate + NADP+ + H2O <=> 2-Oxoglutarate + Ammonia + NADPH + H+ (R00248, EC 1.4.1.13). Catalysed by glutamate synthase (NADPH) large chain: DWG20_07840; glutamate synthase (NADPH) small chain: DWG20_07845.
- L-Glutamine + 2-Oxoglutarate => L-Glutamate. 2 L-Glutamate + NADP+ <=> L-Glutamine + 2-Oxoglutarate + NADPH + H+ (R00114, EC 1.4.1.13). Catalysed by glutamate synthase (NADPH) large chain: DWG20_07840; glutamate synthase (NADPH) small chain: DWG20_07845.
- L-Glutamate => L-Glutamine. ATP + L-Glutamate + Ammonia <=> ADP + Orthophosphate + L-Glutamine (R00253, EC 6.3.1.2). Catalysed by glutamine synthetase: DWG20_07215, glnA (DWG20_08825), DWG20_12840, DWG20_12980.
- L-Glutamine => Ammonia + L-Glutamate. L-Glutamine + H2O <=> L-Glutamate + Ammonia (R00256, EC 6.3.5.5). Catalysed by carbamoyl-phosphate synthase large subunit: DWG20_02480; carbamoyl-phosphate synthase small subunit: DWG20_02490.
- L-Glutamine => Carbamoyl phosphate. 2 ATP + L-Glutamine + HCO3- + H2O <=> 2 ADP + Orthophosphate + L-Glutamate + Carbamoyl phosphate (R00575, EC 6.3.5.5). Catalysed by carbamoyl-phosphate synthase large subunit: DWG20_02480; carbamoyl-phosphate synthase small subunit: DWG20_02490.
- L-Glutamine => D-Glucosamine 6-phosphate. L-Glutamine + D-Fructose 6-phosphate <=> L-Glutamate + D-Glucosamine 6-phosphate (R00768, EC 2.6.1.16). Catalysed by glutamine---fructose-6-phosphate transaminase (isomerizing): glmS (DWG20_07160).
- L-Glutamine => 5-Phosphoribosylamine. 5-Phosphoribosylamine + Diphosphate + L-Glutamate <=> L-Glutamine + 5-Phospho-alpha-D-ribose 1-diphosphate + H2O (R01072, EC 2.4.2.14). Catalysed by amidophosphoribosyltransferase: DWG20_11625.
- (S)-1-Pyrroline-5-carboxylate <=> L-Glutamate. (S)-1-Pyrroline-5-carboxylate + NAD+ + 2 H2O <=> L-Glutamate + NADH + H+ (R00707, EC 1.2.1.88). Catalysed by RHH-type transcriptional regulator, proline utilization regulon repressor / proline dehydrogenase / delta 1-pyrroline-5-carboxylate dehydrogenase: DWG20_14965.
- (S)-1-Pyrroline-5-carboxylate <=> L-Glutamate. (S)-1-Pyrroline-5-carboxylate + NADP+ + 2 H2O <=> L-Glutamate + NADPH + H+ (R00708, EC 1.2.1.88). Catalysed by RHH-type transcriptional regulator, proline utilization regulon repressor / proline dehydrogenase / delta 1-pyrroline-5-carboxylate dehydrogenase: DWG20_14965.
- L-Alanine <=> Pyruvate. L-Alanine + 2-Oxoglutarate <=> Pyruvate + L-Glutamate (R00258, EC 2.6.1.2). Catalysed by alanine-synthesizing transaminase: DWG20_02150.
- Pyruvate => L-Alanine. L-Alanine + NAD+ + H2O <=> Pyruvate + Ammonia + NADH + H+ (R00396, EC 1.4.1.1). Catalysed by alanine dehydrogenase: ald (DWG20_12970).
- L-Aspartate => Oxaloacetate. L-Aspartate + H2O + Oxygen <=> Oxaloacetate + Ammonia + Hydrogen peroxide (R00357, EC 1.4.3.16). Catalysed by L-aspartate oxidase: DWG20_14725.
- L-Asparagine => L-Aspartate. L-Asparagine + H2O <=> L-Aspartate + Ammonia (R00485, EC 3.5.1.1). Catalysed by L-asparaginase: DWG20_01465.
- L-Aspartate => Fumarate. L-Aspartate <=> Fumarate + Ammonia (R00490, EC 4.3.1.1). Catalysed by aspartate ammonia-lyase: aspA (DWG20_00910).
- L-Aspartate <=> L-Asparagine. ATP + L-Aspartate + L-Glutamine + H2O <=> AMP + Diphosphate + L-Asparagine + L-Glutamate (R00578, EC 6.3.5.4). Catalysed by asparagine synthase (glutamine-hydrolysing): asnB (DWG20_07440).
- L-Aspartate => N6-(1,2-Dicarboxyethyl)-AMP. GTP + IMP + L-Aspartate <=> GDP + Orthophosphate + N6-(1,2-Dicarboxyethyl)-AMP (R01135, EC 6.3.4.4). Catalysed by adenylosuccinate synthase: DWG20_09930.
- N6-(1,2-Dicarboxyethyl)-AMP => Fumarate. N6-(1,2-Dicarboxyethyl)-AMP <=> Fumarate + AMP (R01083, EC 4.3.2.2). Catalysed by adenylosuccinate lyase: DWG20_02590.
- L-Aspartate => N-Carbamoyl-L-aspartate. Carbamoyl phosphate + L-Aspartate <=> Orthophosphate + N-Carbamoyl-L-aspartate (R01397, EC 2.1.3.2). Catalysed by aspartate carbamoyltransferase catalytic subunit: pyrB (DWG20_05805); aspartate carbamoyltransferase regulatory subunit: DWG20_05810.
- L-Aspartate => N-(L-Arginino)succinate. ATP + L-Citrulline + L-Aspartate <=> AMP + Diphosphate + N-(L-Arginino)succinate (R01954, EC 6.3.4.5). Catalysed by argininosuccinate synthase: DWG20_12915.
- N-(L-Arginino)succinate => Fumarate. N-(L-Arginino)succinate <=> Fumarate + L-Arginine (R01086, EC 4.3.2.1). Catalysed by argininosuccinate lyase: argH (DWG20_04800).
